A KEGG organism pathway
Organism: Geobacillus sp. Y412MC52 (Prokaryotes > Bacteria > Bacilli > Geobacillus)
The steps and any description are KEGG's general ones. This genome's genes are matched to them by orthology.

Genes:
GYMC52_0100: DNA-directed RNA polymerase, beta subunit [K03043; EC 2.7.7.6]
GYMC52_0101: DNA-directed RNA polymerase, beta' subunit [K03046; EC 2.7.7.6]
GYMC52_0135: DNA-directed RNA polymerase, alpha subunit [K03040; EC 2.7.7.6]
GYMC52_1072: DNA-directed RNA polymerase, omega subunit [K03060; EC 2.7.7.6]
GYMC52_3479: DNA-directed RNA polymerase delta subunit [K03048]

This pathway is RNA polymerase - Geobacillus sp. Y412MC52.
KEGG pathway gya03020
Class: Genetic Information Processing > Transcription
